N(7)-methylguanine-tRNA biosynthesis in Gulosibacter chungangensis

Class: tRNA modification. Proteins placed by automatic annotation (unreviewed entries).

Member: tRNA (guanine(46)-N(7))-methyltransferase (EC 2.1.1.33). Genes: trmB (F8O05_11170, A0A7J5B966)
  guanosine(46) in tRNA + S-adenosyl-L-methionine = N(7)-methylguanosine(46) in tRNA + S-adenosyl-L-homocysteine [RHEA:42708]
